Glyoxylate cycle in Georhizobium profundi

Class: Carbohydrate metabolism. Proteins placed by automatic annotation (unreviewed entries).

Sub-pathway: (S)-malate from isocitrate
Step 2 of 2: malate synthase (EC 2.3.3.9). Genes: glcB (D5400_00595, A0A3Q8XKW3)
  glyoxylate + acetyl-CoA + H2O = (S)-malate + CoA + H(+) [RHEA:18181]
